Organism: Olea europaea
Source: MapMan bin assignment (PLAZA 5.0)

Genes assigned to this bin (2):
- Oeu042207.1
- Oeu045722.3

MapMan bin: Coenzyme metabolism > iron-sulfur cluster assembly machinery > cytosolic CIA system > assembly phase > electron donor complex > component DRE2
Identifier: 7.11.3.1.1.1
Parent bin: Coenzyme metabolism > iron-sulfur cluster assembly machinery > cytosolic CIA system > assembly phase > electron donor complex
